Glyoxylate and dicarboxylate metabolism in Kurthia senegalensis JC8E
Subsystem of AGORA2 Kurthia senegalensis JC8E, a genome-scale metabolic model of Kurthia senegalensis JC8E, version 2.01. It holds 7 reactions and 9 genes.
Reactions are grouped by the subsystem they have in other AGORA2 strains.

1. Formate Dehydrogenase (FDH), EC 1.2.1.2
   Formate + Nicotinamide adenine dinucleotide -> Carbon dioxide + Nicotinamide adenine dinucleotide - reduced  (cytoplasm)
   Genes: KSHG_RS09515 or KSHG_RS09525

2. glu-L[c]:ferredoxin oxidoreductase (transaminating) (GLFRDO), EC 1.4.7.1
   Oxidized ferredoxin + 2 L-glutamate <-> 2-Oxoglutarate + Reduced ferredoxin + L-glutamine  (cytoplasm)
   Genes: KSHG_RS04050

3. Glyoxylate synthase, reversible (GLXS), EC 2.3.3.9
   Coenzyme A + proton + L-malate <-> Acetyl-CoA + glyoxylate + Water  (cytoplasm)
   Genes: KSHG_RS03485

4. Glyoxylate Oxidase (GLXO1)
   glyoxylate + Water + Nicotinamide adenine dinucleotide -> 2 proton + Nicotinamide adenine dinucleotide - reduced + oxalate(2-)  (cytoplasm)
   Genes: KSHG_RS13725 or KSHG_RS03655 or KSHG_RS07665

5. Glycolate oxidase (GLYCTO1), EC 1.1.3.15
   glycolate + O2 -> glyoxylate + Hydrogen peroxide  (cytoplasm)
   Genes: KSHG_RS12695 and unknown gene

6. tartronate semialdehyde reductase irreversible (TRSAR)
   2-Hydroxy-3-oxopropanoate + proton + Nicotinamide adenine dinucleotide - reduced -> D-glycerate + Nicotinamide adenine dinucleotide  (cytoplasm)
   Genes: KSHG_RS03585

7. tartronate semialdehyde reductase, NADP (TRSARry), EC 1.1.1.60
   2-Hydroxy-3-oxopropanoate + proton + Nicotinamide adenine dinucleotide phosphate - reduced <-> D-glycerate + Nicotinamide adenine dinucleotide phosphate  (cytoplasm)
   Genes: KSHG_RS03585

Genes: KSHG_RS09515, KSHG_RS09525, KSHG_RS04050, KSHG_RS13725, KSHG_RS03655, KSHG_RS07665, KSHG_RS03485, KSHG_RS12695, KSHG_RS03585